Target: Iqub
Organism: Mus musculus (translated from human by orthology)
Evidence: text mining, prediction, high-throughput screens or automatic expansion of pathway diagrams; not curated as such by hand
Identifier: Q8CDK3
Protein name: IQ motif and ubiquitin-like domain-containing protein

Text-mined or predicted regulation:
- Transcription factors without a cited paper, each regulates transcription of Iqub: Cebpa, Ctcf, E2f1, Ets1, Foxa1, Gata3, Tfap2c, Znf263 [PAZAR, DoRothEA confidence D]